A KEGG organism pathway
Organism: Staphylococcus debuckii (Prokaryotes > Bacteria > Bacilli > Staphylococcus)
Genes are placed on KEGG's reference pathway by orthology. The organism may not use every step.

Reaction sequence 1:
1. L-Aspartate => Iminoaspartate. L-Aspartate + Oxygen <=> Iminoaspartate + Hydrogen peroxide (R00481, EC 1.4.3.16). Catalysed by L-aspartate oxidase: CNQ82_08840.
2. Iminoaspartate => Quinolinate. Quinolinate + 2 H2O + Orthophosphate <=> Iminoaspartate + Glycerone phosphate (R04292, EC 2.5.1.72). Catalysed by quinolinate synthase: nadA (CNQ82_08850).
3. Quinolinate => Nicotinate D-ribonucleotide. Nicotinate D-ribonucleotide + Diphosphate + CO2 <=> Quinolinate + 5-Phospho-alpha-D-ribose 1-diphosphate (R03348, EC 2.4.2.19). Catalysed by nicotinate-nucleotide pyrophosphorylase (carboxylating): nadC (CNQ82_08845).
4. Nicotinate D-ribonucleotide <=> Deamino-NAD+. ATP + Nicotinate D-ribonucleotide <=> Diphosphate + Deamino-NAD+ (R03005, EC 2.7.7.18). Catalysed by nicotinate-nucleotide adenylyltransferase: CNQ82_07910.
5. Deamino-NAD+ => NAD+. ATP + Deamino-NAD+ + Ammonia <=> AMP + Diphosphate + NAD+ (R00189, EC 6.3.1.5). Catalysed by NAD+ synthase: CNQ82_09395.

Further reactions:
- Succinate semialdehyde => Succinate. Succinate semialdehyde + NAD+ + H2O <=> Succinate + NADH + H+ (R00713, EC 1.2.1.16). Catalysed by succinate-semialdehyde dehydrogenase / glutarate-semialdehyde dehydrogenase: CNQ82_01550, CNQ82_01595.
- Succinate semialdehyde => Succinate. Succinate semialdehyde + NADP+ + H2O <=> Succinate + NADPH + H+ (R00714, EC 1.2.1.16, 1.2.1.79). Catalysed by succinate-semialdehyde dehydrogenase / glutarate-semialdehyde dehydrogenase: CNQ82_01550, CNQ82_01595.
- Nicotinate D-ribonucleotide <=> Nicotinate. Nicotinate D-ribonucleotide + Diphosphate + ADP + Orthophosphate <=> Nicotinate + 5-Phospho-alpha-D-ribose 1-diphosphate + ATP + H2O + H+ (R01724, EC 6.3.4.21). Catalysed by nicotinate phosphoribosyltransferase: CNQ82_09400.
- Nicotinate D-ribonucleoside <=> Nicotinate. Nicotinate D-ribonucleoside + Orthophosphate <=> Nicotinate + alpha-D-Ribose 1-phosphate + H+ (R02295, EC 2.4.2.1). Catalysed by purine-nucleoside phosphorylase: deoD (CNQ82_10125).
- Nicotinamide D-ribonucleotide <=> NAD+. ATP + Nicotinamide D-ribonucleotide <=> Diphosphate + NAD+ (R00137, EC 2.7.7.18). Catalysed by nicotinate-nucleotide adenylyltransferase: CNQ82_07910.
- NAD+ => NADP+. ATP + NAD+ <=> ADP + NADP+ (R00104, EC 2.7.1.23). Catalysed by NAD+ kinase: CNQ82_04785.
- NAD+ => Nicotinamide. NAD+ + Histone N6-acetyl-L-lysine + H2O <=> Nicotinamide + Histone-L-lysine + O-Acetyl-ADP-ribose + H+ (R10633, EC 2.3.1.286). Catalysed by NAD-dependent protein deacetylase/lipoamidase: CNQ82_01215.
- NAD+ => Nicotinamide. NAD+ + Protein N6-acetyl-L-lysine + H2O <=> Nicotinamide + Protein lysine + O-Acetyl-ADP-ribose + H+ (R10634, EC 2.3.1.286). Catalysed by NAD-dependent protein deacetylase/lipoamidase: CNQ82_01215.
- Nicotinamide-beta-riboside <=> Nicotinamide. Nicotinamide-beta-riboside + Orthophosphate <=> Nicotinamide + alpha-D-Ribose 1-phosphate (R02294, EC 2.4.2.1). Catalysed by purine-nucleoside phosphorylase: deoD.

Compounds on the reference map, across all species:
NAD+; NADP+; Pyruvate; Succinate; L-Aspartate; Glycerone phosphate; Fumarate; Nicotinamide; Propanoate; Succinate semialdehyde; Nicotinate; 4-Aminobutanoate; Nicotinamide D-ribonucleotide; Nicotine; Deamino-NAD+; 2,3-Dimethylmaleate; 6-Hydroxynicotinate; (S)-6-Hydroxynicotine; 2,5-Dihydroxypyridine; Nicotinate D-ribonucleotide; 6-Hydroxypseudooxynicotine; Maleic acid; Maleamate; Methylitaconate; 1-Methylnicotinamide; 2-Methyleneglutarate; (R)-6-Hydroxynicotine; 2,6-Dihydroxypyridine; Nicotinamide-beta-riboside; 2,3,6-Trihydroxypyridine; (2R,3S)-2,3-Dimethylmalate; Quinolinate; 6-Oxo-1,4,5,6-tetrahydronicotinate; Nicotinurate; Iminoaspartate; Nicotinate D-ribonucleoside; N1-Methyl-2-pyridone-5-carboxamide; N1-Methyl-4-pyridone-5-carboxamide; 1-Methylpyrrolinium; 2,6-Dihydroxynicotinate; 2,6-Dihydroxypseudooxynicotine; 4-Methylaminobutyrate; 2,6-Dihydroxy-N-methylmyosmine; Blue pigment; 2-Formylglutarate; (R)-Nicotine; (S)-2-(Hydroxymethyl)glutarate; N-Formylmaleamic acid; 4-Oxo-1-(3-pyridyl)-1-butanone; 3-Succinoylpyridine; 6-Hydroxy-3-succinoylpyridine; Pseudooxynicotine; 3,3'-Bipyridine-2,2',5,5',6,6'-hexol; 5-(N-Methyl-4,5-dihydro-1H-pyrrol-2-yl)pyridin-2-ol; N-Methylmyosmine

Name of this pathway: Nicotinate and nicotinamide metabolism - Staphylococcus debuckii
KEGG pathway sdb00760
Class: Metabolism > Metabolism of cofactors and vitamins

Modules complete in this genome:
- NAD biosynthesis, aspartate => quinolinate => NAD (M00115)

Related pathways:
- Citrate cycle (TCA cycle); Alanine, aspartate and glutamate metabolism; Tryptophan metabolism; Pyruvate metabolism; C5-Branched dibasic acid metabolism
